One subsystem of mitoYeastGEM (mitoYeast-GEM), a genome-scale metabolic model of Saccharomyces cerevisiae S288C: 16 reactions and 15 genes.

- ATP + L-aspartate -> 4-phospho-L-aspartate + ADP in the cytoplasm. aspartate kinase (EC 2.7.2.4), encoded by HOM3. KEGG R00480; MetaNetX MNXR96085.
- 4-phospho-L-aspartate + H+ + NADPH -> L-aspartate 4-semialdehyde + NADP(+) + phosphate in the cytoplasm. aspartate-semialdehyde dehydrogenase (EC 1.2.1.11), encoded by HOM2. KEGG R02291; MetaNetX MNXR96039.
- H+ + L-aspartate 4-semialdehyde + NADH -> L-homoserine + NAD in the cytoplasm. homoserine dehydrogenase (NADH) (EC 1.1.1.3), encoded by HOM6. KEGG R01775; MetaNetX MNXR100734.
- H+ + L-aspartate 4-semialdehyde + NADPH -> L-homoserine + NADP(+) in the cytoplasm. homoserine dehydrogenase (NADP) (EC 1.1.1.3), encoded by HOM6. KEGG R01775; MetaNetX MNXR100734.
- 2-oxoglutarate + acetyl-CoA + H2O -> CoA + H+ + homocitrate in the nucleus. homocitrate synthase (EC 2.3.3.14), encoded by LYS21 or LYS20. KEGG R00271; MetaNetX MNXR106445.
- 2-oxoglutarate + acetyl-CoA + H2O -> CoA + H+ + homocitrate in the mitochondrion. homocitrate synthase (EC 2.3.3.14), encoded by LYS21 or LYS20. MetaNetX MNXR106445.
- homocitrate <-> but-1-ene-1,2,4-tricarboxylic acid + H2O in the mitochondrion. 2-methylcitrate dehydratase (EC 4.2.1.36), encoded by LYS4. KEGG R03444; MetaNetX MNXR108174.
- but-1-ene-1,2,4-tricarboxylic acid + H2O <-> homoisocitrate in the mitochondrion. homoacontinate hydratase (EC 4.2.1.36), encoded by ACO2 or LYS4. KEGG R04371; MetaNetX MNXR100552.
- homoisocitrate + NAD -> 2-oxoadipic acid + CO2 + H+ + NADH in the mitochondrion. homoisocitrate dehydrogenase (EC 1.1.1.87), encoded by LYS12. MetaNetX MNXR107239.
- 2-oxoadipic acid + L-glutamate <-> 2-oxoglutarate + L-2-aminoadipate in the cytoplasm. 2-aminoadipate transaminase (EC 2.6.1.39, 2.6.1.57, 2.6.1.7), encoded by YER152C or ARO8 or BNA3. KEGG R01939; MetaNetX MNXR95160.
- 2-oxoglutarate + L-phenylalanine <-> keto-phenylpyruvate + L-glutamate in the cytoplasm. phenylalanine transaminase (EC 2.6.1.39, 2.6.1.57), encoded by ARO8. KEGG R00694; MetaNetX MNXR102631.
- H+ + L-allysine + L-glutamate + NADPH -> H2O + L-saccharopine + NADP(+) in the cytoplasm. saccharopine dehydrogenase (NADP, L-glutamate forming) (EC 1.5.1.10), encoded by LYS9. KEGG R02315; MetaNetX MNXR104236.
- H2O + L-saccharopine + NAD -> 2-oxoglutarate + H+ + L-lysine + NADH in the cytoplasm. saccharopine dehydrogenase (NAD, L-lysine forming) (EC 1.5.1.7), encoded by LYS1. KEGG R00715; MetaNetX MNXR104237.
- 2-oxoglutarate + L-tryptophan -> indole-3-pyruvate + L-glutamate in the cytoplasm. tryptophan transaminase (EC 2.6.1.39, 2.6.1.57), encoded by ARO8. KEGG R00684; MetaNetX MNXR104947.
- 3-(4-hydroxyphenyl)pyruvate + L-glutamate <-> 2-oxoglutarate + L-tyrosine in the cytoplasm. tyrosine transaminase (EC 2.6.1.39, 2.6.1.57), encoded by ARO8. KEGG R00734; MetaNetX MNXR105000.
- ATP + H+ + L-2-aminoadipate + NADPH -> AMP + diphosphate + L-allysine + NADP(+) in the cytoplasm. L-aminoadipate-semialdehyde dehydrogenase (NADPH) (EC 1.2.1.31, 1.2.1.95, 2.7.8.7), encoded by LYS2 and LYS5. MetaNetX MNXR95156.

Subsystem: Lysine biosynthesis